A KEGG organism pathway
Organism: Acinetobacter tandoii (Prokaryotes > Bacteria > other Gammaproteobacteria > Acinetobacter)
Projected from a reference pathway through KEGG orthologs, so not all of it need apply to this organism.

Reactions:
(3S,6R)-6-Isopropenyl-3-methyl-2-oxo-oxepanone => (5R)-6-Hydroxy-5-isopropenyl-2-methylhexanoate. (3S,6R)-6-Isopropenyl-3-methyl-2-oxo-oxepanone + H2O <=> (5R)-6-Hydroxy-5-isopropenyl-2-methylhexanoate (R06391, EC 3.1.1.83). Catalysed by epsilon-lactone hydrolase: FM020_16520.
(4R,7R)-4-Isopropenyl-7-methyl-2-oxo-oxepanone => (3R)-6-Hydroxy-3-isopropenyl-heptanoate. (4R,7R)-4-Isopropenyl-7-methyl-2-oxo-oxepanone + H2O <=> (3R)-6-Hydroxy-3-isopropenyl-heptanoate (R06390, EC 3.1.1.83). Catalysed by epsilon-lactone hydrolase: FM020_16520.
Perillyl aldehyde => Perillic acid. Perillyl aldehyde + H2O + NAD+ <=> Perillic acid + NADH + H+ (R06366, EC 1.2.1.3). Catalysed by aldehyde dehydrogenase (NAD+): FM020_10755.
(3S,6S)-6-Isopropenyl-3-methyl-2-oxo-oxepanone => (5S)-6-Hydroxy-5-isopropenyl-2-methylhexanoate. (3S,6S)-6-Isopropenyl-3-methyl-2-oxo-oxepanone + H2O <=> (5S)-6-Hydroxy-5-isopropenyl-2-methylhexanoate (R06393, EC 3.1.1.83). Catalysed by epsilon-lactone hydrolase: FM020_16520.
(4S,7R)-4-Isopropenyl-7-methyl-2-oxo-oxepanone => (3S)-6-Hydroxy-3-isopropenyl-heptanoate. (4S,7R)-4-Isopropenyl-7-methyl-2-oxo-oxepanone + H2O <=> (3S)-6-Hydroxy-3-isopropenyl-heptanoate (R06392, EC 3.1.1.83). Catalysed by epsilon-lactone hydrolase: FM020_16520.

The pathway described above: Limonene and pinene degradation - Acinetobacter tandoii
KEGG pathway atn00903
Class: Metabolism > Metabolism of terpenoids and polyketides
